Upstream protein: Btrc
Organism: Rattus norvegicus (translated from human by orthology)
Modification: phosphorylation
Evidence: text mining, prediction, high-throughput screens or automatic expansion of pathway diagrams; not curated as such by hand; the effect may be indirect

Proteins and sites reported downstream:
Nfkbia: Ser32 [NCI-PID]; Ser36 [NCI-PID]
Rela: Ser276 [NCI-PID]; Ser535 [NCI-PID]